A KEGG organism pathway
Organism: Fibrobacter succinogenes (Prokaryotes > Bacteria > Fibrobacterota > Fibrobacter)
Derived from the reference map by orthology, which does not show that the pathway is active here.

## Reaction sequence 1
(1) L-Glutamate => N-Acetyl-L-glutamate. Acetyl-CoA + L-Glutamate <=> CoA + N-Acetyl-L-glutamate (R00259, EC 2.3.1.1). Catalysed by glutamate N-acetyltransferase / amino-acid N-acetyltransferase: Fisuc_0245; amino-acid N-acetyltransferase: Fisuc_1504.
(2) N-Acetyl-L-glutamate => N-Acetyl-L-glutamate 5-phosphate. ATP + N-Acetyl-L-glutamate <=> ADP + N-Acetyl-L-glutamate 5-phosphate (R02649, EC 2.7.2.8). Catalysed by acetylglutamate kinase: Fisuc_2204.
(3) N-Acetyl-L-glutamate 5-phosphate => N-Acetyl-L-glutamate 5-semialdehyde. N-Acetyl-L-glutamate 5-semialdehyde + Orthophosphate + NADP+ <=> N-Acetyl-L-glutamate 5-phosphate + NADPH + H+ (R03443, EC 1.2.1.38). Catalysed by N-acetyl-gamma-glutamyl-phosphate reductase: Fisuc_0339.
(4) N-Acetyl-L-glutamate 5-semialdehyde => N-Acetylornithine. N-Acetylornithine + 2-Oxoglutarate <=> N-Acetyl-L-glutamate 5-semialdehyde + L-Glutamate (R02283, EC 2.6.1.11). Catalysed by acetylornithine/N-succinyldiaminopimelate aminotransferase: Fisuc_2205.
(5) N-Acetylornithine <=> L-Ornithine. N-Acetylornithine + L-Glutamate <=> L-Ornithine + N-Acetyl-L-glutamate (R02282, EC 2.3.1.35). Catalysed by glutamate N-acetyltransferase / amino-acid N-acetyltransferase: Fisuc_0245.

## Reaction sequence 2
(1) Carbamoyl phosphate + L-Ornithine => L-Citrulline. Carbamoyl phosphate + L-Ornithine <=> Orthophosphate + L-Citrulline (R01398, EC 2.1.3.3). Catalysed by ornithine carbamoyltransferase: Fisuc_0620.
(2) L-Citrulline + L-Aspartate => N-(L-Arginino)succinate. ATP + L-Citrulline + L-Aspartate <=> AMP + Diphosphate + N-(L-Arginino)succinate (R01954, EC 6.3.4.5). Catalysed by argininosuccinate synthase: Fisuc_0636.
(3) N-(L-Arginino)succinate => L-Arginine + Fumarate. N-(L-Arginino)succinate <=> Fumarate + L-Arginine (R01086, EC 4.3.2.1). Catalysed by argininosuccinate lyase: Fisuc_3017.

## Reaction sequence 3 (genes listed for only part of it)
(1) Ammonia => L-Glutamine. ATP + L-Glutamate + Ammonia <=> ADP + Orthophosphate + L-Glutamine (R00253, EC 6.3.1.2). Catalysed by glutamine synthetase: Fisuc_1120, Fisuc_1816.
(2) L-Glutamine => Carbamoyl phosphate. 2 ATP + L-Glutamine + HCO3- + H2O <=> 2 ADP + Orthophosphate + L-Glutamate + Carbamoyl phosphate (R00575, EC 6.3.5.5). Catalysed by carbamoyl-phosphate synthase large subunit: Fisuc_0835, Fisuc_2651, Fisuc_2938, Fisuc_0813; carbamoyl-phosphate synthase small subunit: Fisuc_2937.
(3) Carbamoyl phosphate => L-Citrulline. Reaction R01398 (Fisuc_0620), as in step 1 of reaction sequence 2.
(4) L-Citrulline => N-(L-Arginino)succinate. Reaction R01954 (Fisuc_0636), as in step 2 of reaction sequence 2.
(5) N-(L-Arginino)succinate => L-Arginine. Reaction R01086 (Fisuc_3017), as in step 3 of reaction sequence 2.
(6) L-Arginine => CO2 + Ammonia. Reaction R13308. No gene is listed for this step.

## Further reactions
- L-Glutamate <=> Ammonia. L-Glutamate + NADP+ + H2O <=> 2-Oxoglutarate + Ammonia + NADPH + H+ (R00248, EC 1.4.1.4). Catalysed by glutamate dehydrogenase (NADP+): Fisuc_2811.
- L-Glutamine => Ammonia. L-Glutamine + H2O <=> L-Glutamate + Ammonia (R00256, EC 6.3.5.5). Catalysed by carbamoyl-phosphate synthase large subunit: Fisuc_0835, Fisuc_2651, Fisuc_2938, Fisuc_0813; carbamoyl-phosphate synthase small subunit: Fisuc_2937.
- 2-Oxoglutarate => L-Glutamate. L-Alanine + 2-Oxoglutarate <=> Pyruvate + L-Glutamate (R00258, EC 2.6.1.2). Catalysed by alanine-synthesizing transaminase: Fisuc_2361.
- 2-Oxoglutarate => L-Glutamate. L-Aspartate + 2-Oxoglutarate <=> Oxaloacetate + L-Glutamate (R00355, EC 2.6.1.1). Catalysed by aspartate aminotransferase: Fisuc_0116.

The pathway described above: Arginine biosynthesis - Fibrobacter succinogenes
KEGG pathway fsu00220
Class: Metabolism > Amino acid metabolism

## Modules complete in this genome
- Ornithine biosynthesis, glutamate => ornithine (M00028)
- Arginine biosynthesis, ornithine => arginine (M00844)
